One subsystem of Gut microbiome atlas model msp_0102, a genome-scale metabolic model of unclassified Bacteroides (metagenomic species pangenome msp_0102): 17 reactions.
The model file names no subsystems; reactions are grouped by the subsystem or pathway that their identifiers have in BiGG, VMH, KEGG or MetaCyc, so a group may be only a fragment of its pathway.

- 2 NAD + CoA + Mevalonic acid ⇌ 2 NADH + 2 H+ + HMG-CoA in the cytosol. (R)-Mevalonate:NAD+ oxidoreductase (CoA-acetylating) (EC 1.1.1.88), no gene assigned.
- ATP + 5-phosphomevalonate ⇌ ADP + 5-diphosphomevalonate in the cytosol. ATP:(R)-5-phosphomevalonate phosphotransferase (EC 2.7.4.2), no gene assigned.
- ATP + 5-diphosphomevalonate → ADP + Phosphate + CO2 + Isopentenyldiphosphate in the cytosol. ATP:(R)-5-diphosphomevalonate carboxy-lyase (dehydrating) (EC 4.1.1.33), no gene assigned.
- Isopentenyldiphosphate ⇌ DMAPP in the cytosol. Isopentenyl-diphosphate delta3-delta2-isomerase (EC 5.3.3.2), no gene assigned.
- Isopentenyldiphosphate + DMAPP → PPi + Geranyldiphosphate in the cytosol. Dimethylallyl-diphosphate:isopentenyl-diphosphate (EC 2.5.1.1, 2.5.1.10, 2.5.1.29), no gene assigned.
- Isopentenyldiphosphate + Geranyldiphosphate → PPi + Farnesyldiphosphate in the cytosol. Geranyl-diphosphate:isopentenyl-diphosphate geranyltrans-transferase (EC 2.5.1.1, 2.5.1.10, 2.5.1.29), no gene assigned.
- Isopentenyldiphosphate + Farnesyldiphosphate → PPi + Geranylgeranyl diphosphate in the cytosol. trans,trans-Farnesyl-diphosphate:isopentenyl-diphosphate (EC 2.5.1.29), no gene assigned.
- 3 Isopentenyldiphosphate + Farnesyldiphosphate → 3 PPi + all-trans-Hexaprenyl diphosphate in the cytosol. Hexaprenyl-pyrophosphate-synthase (EC 2.5.1.83), no gene assigned.
- 7 Isopentenyldiphosphate + trans,trans,cis-Geranylgeranyl diphosphate → 7 PPi + Bactoprenyl diphosphate in the cytosol. di-trans,poly-cis-Decaprenyl-diphosphate:isopentenyl-diphosphate (EC 2.5.1.31), no gene assigned.
- NADPH + H+ + 2-trans,6-trans-Farnesal → NADP + 2-trans,6-trans-Farnesol in the cytosol. 2-trans,6-trans-farnesol:NADP+ 1-oxidoreductase (EC 1.1.1.216), no gene assigned.
- CTP + 2-C-methyl-D-erythritol4-phosphate ⇌ PPi + 4--cytidine5-diphospho-2-C-methyl-D-erythritol in the cytosol. CTP: 2-C-Methyl-D-erythritol 4-phosphate cytidylyltransferase (EC 2.7.7.60), no gene assigned.
- ATP + 4--cytidine5-diphospho-2-C-methyl-D-erythritol ⇌ ADP + 2-phospho-4--cytidine5-diphospho-2-C-methyl-D-erythritol in the cytosol. ATP: 4-(Cytidine 5'-diphospho)-2-C-methyl-D-erythritol (EC 2.7.1.148), no gene assigned.
- CMP + 2-C-methyl-D-erythritol2-4-cyclodiphosphate → 2-phospho-4--cytidine5-diphospho-2-C-methyl-D-erythritol in the cytosol. 2-Phospho-4-(cytidine 5'-diphospho)-2-C-methyl-D-erythritol (EC 4.6.1.12), no gene assigned.
- NADP + 2-C-methyl-D-erythritol4-phosphate ⇌ NADPH + H+ + 1-deoxy-D-xylulose5-phosphate in the cytosol. 1-Deoxy-D-xylulose-5-phosphate isomeroreductase (EC 1.1.1.267), no gene assigned.
- 2-C-methyl-D-erythritol2-4-cyclodiphosphate + 2 Reducedferredoxin ⇌ H2O + 1-Hydroxy-2-methyl-2-butenyl 4-diphosphate + 2 Oxidizedferredoxin in the cytosol. (E)-4-hydroxy-3-methylbut-2-en-1-yl-diphosphate:oxidized ferredoxinoxidoreductase (hydrating) (EC 1.17.7.1), no gene assigned.
- NADPH + H+ + 1-Hydroxy-2-methyl-2-butenyl 4-diphosphate → H2O + NADP + Isopentenyldiphosphate in the cytosol. isopentenyl-diphosphate:NAD(P)+ oxidoreductase (EC 1.17.1.2), no gene assigned.
- NADH + H+ + 1-Hydroxy-2-methyl-2-butenyl 4-diphosphate → H2O + NAD + DMAPP in the cytosol. 1-hydroxy-2-methyl-2-(E)-butenyl 4-diphosphate reductase (dmpp) (EC 1.17.1.2), no gene assigned.

Subsystem: Terpenoid backbone biosynthesis